EMBL GEMs Thermogemmatispora onikobensis NBRC 111776: Citric Acid Cycle
Organism: Thermogemmatispora onikobensis NBRC 111776
12 reactions and 18 genes.
The model file names no subsystems; reactions are grouped by the subsystem or pathway that their identifiers have in BiGG, VMH, KEGG or MetaCyc, so a group may be only a fragment of its pathway.

- 2-Oxoglutarate + CoA + NAD+ => CO2 + NADH + Succinyl-CoA in the cytosol. 2-Oxogluterate dehydrogenase (EC 2.3.1.61), encoded by WP_069801206.1 and WP_069801207.1 and WP_069803998.1.
- ATP + CoA + Succinate <=> ADP + Phosphate + Succinyl-CoA in the cytosol. Succinyl-CoA synthetase (ADP-forming) (EC 6.2.1.5), encoded by (WP_069801269.1 and WP_069803929.1) or (WP_069803929.1 and WP_069803930.1).
- Fumarate + Menaquinol 8 => Menaquinone 8 + Succinate in the cytosol. Fumarate reductase, encoded by WP_069803256.1 and WP_069803319.1 and WP_084658106.1 and WP_084658109.1.
- 2-Demethylmenaquinol 8 + Fumarate => 2-Demethylmenaquinone 8 + Succinate in the cytosol. Fumarate reductase (EC 1.3.99.1), encoded by WP_069803256.1 and WP_069803319.1 and WP_084658106.1 and WP_084658109.1.
- Fumarate + H2O <=> L-Malate in the cytosol. Fumarase (EC 4.2.1.2), encoded by WP_069804614.1.
- L-Malate + NAD+ <=> H+ + NADH + Oxaloacetate in the cytosol. Malate dehydrogenase (EC 1.1.1.37), encoded by WP_069802423.1 or WP_069805186.1.
- Acetyl-CoA + H2O + Oxaloacetate => Citrate + CoA + H+ in the cytosol. Citrate synthase (EC 2.3.3.3), encoded by WP_069805406.1.
- Citrate <=> Isocitrate in the cytosol. Aconitase (EC 4.2.1.3), encoded by WP_069803434.1 or (WP_069802941.1 and WP_069802963.1).
- Cis-Aconitate + H2O <=> Isocitrate in the cytosol. Aconitase (half-reaction B, Isocitrate hydro-lyase) (EC 4.2.1.3), encoded by WP_069803434.1.
- Citrate <=> Cis-Aconitate + H2O in the cytosol. Aconitase (half-reaction A, Citrate hydro-lyase) (EC 4.2.1.3), encoded by WP_069803434.1.
- 2-Oxoglutarate + H+ => CO2 + Succinic semialdehyde in the cytosol. 2 oxoglutarate decarboxylase (EC 4.1.1.71), encoded by WP_069804967.1.
- FADH2 + Fumarate => FAD + Succinate in the cytosol. Succinate dehydrogenase (EC 1.3.5.1), encoded by WP_069803256.1 and WP_069803319.1 and WP_084658106.1 and WP_084658109.1.

Genes: WP_069803434.1, WP_069802941.1, WP_069802963.1, WP_069801206.1, WP_069801207.1, WP_069803998.1, WP_069805406.1, WP_069803256.1, WP_069803319.1, WP_084658106.1, WP_084658109.1, WP_069804614.1, WP_069802423.1, WP_069805186.1, WP_069804967.1, WP_069801269.1, WP_069803929.1, WP_069803930.1